N-acetylmuramate degradation in Paenibacillus psychroresistens

Class: Amino-sugar metabolism. Proteins placed by automatic annotation (unreviewed entries).

Member: N-acetylmuramic acid 6-phosphate etherase (EC 4.2.1.126). Genes: murQ (EHS13_04470, A0A6B8RER1)
  N-acetyl-D-muramate 6-phosphate + H2O = N-acetyl-D-glucosamine 6-phosphate + (R)-lactate [RHEA:26410]
